Pathway: Glycerolipid metabolism - Klebsiella terrigena
KEGG pathway rtg00561
Organism: Klebsiella terrigena (Prokaryotes > Bacteria > Enterobacteria > Klebsiella)
Derived from the reference map by orthology, which does not show that the pathway is active here.
Class: Metabolism > Lipid metabolism

[Reactions]
  1-Acyl-sn-glycerol 3-phosphate => Phosphatidate. Phosphatidate + CoA <=> 1-Acyl-sn-glycerol 3-phosphate + Acyl-CoA (R02241, EC 2.3.1.51). Catalysed by 1-acyl-sn-glycerol-3-phosphate acyltransferase: plsC (NCTC13098_00913).
  Glycerol => sn-Glycerol 3-phosphate. ATP + Glycerol <=> ADP + sn-Glycerol 3-phosphate (R00847, EC 2.7.1.30). Catalysed by glycerol kinase: glpK_1 (NCTC13098_00098), glpK_2 (NCTC13098_05454).
  Acyl phosphate + sn-Glycerol 3-phosphate => 1-Acyl-sn-glycerol 3-phosphate. Acyl phosphate + sn-Glycerol 3-phosphate <=> 1-Acyl-sn-glycerol 3-phosphate + Orthophosphate (R12241, EC 2.3.1.275). Catalysed by acyl phosphate:glycerol-3-phosphate acyltransferase: plsY (NCTC13098_00876).
  1,2-Diacyl-sn-glycerol => Phosphatidate. ATP + 1,2-Diacyl-sn-glycerol <=> ADP + Phosphatidate (R02240, EC 2.7.1.107). Catalysed by diacylglycerol kinase (ATP): dgkA (NCTC13098_06859).
  Digalactosyl-diacylglycerol => 1,2-Diacyl-3-beta-D-galactosyl-sn-glycerol. Digalactosyl-diacylglycerol + H2O <=> 1,2-Diacyl-3-beta-D-galactosyl-sn-glycerol + D-Galactose (R04470, EC 3.2.1.22). Catalysed by alpha-galactosidase: melA (NCTC13098_06765); alpha-galactosidase: rafA_2 (NCTC13098_07135).
  Glycerol <=> Glycerone. Glycerol + NAD+ <=> Glycerone + NADH + H+ (R01034, EC 1.1.1.6). Catalysed by glycerol dehydrogenase: dhaD_1 (NCTC13098_00825), dhaD_2 (NCTC13098_04668), gldA_3 (NCTC13098_07093).
  Glycerone => Glycerone phosphate. Phosphoenolpyruvate + Glycerone <=> Pyruvate + Glycerone phosphate (R01012, EC 2.7.1.121). Catalysed by phosphoenolpyruvate---glycerone phosphotransferase subunit DhaK: dhaK_2 (NCTC13098_00824), dhaK_4 (NCTC13098_03930), dhaK_5 (NCTC13098_04669); phosphoenolpyruvate---glycerone phosphotransferase subunit DhaL: dhaL_1 (NCTC13098_00823), dhaL_2 (NCTC13098_03931), dhaL_3 (NCTC13098_04670); phosphoenolpyruvate---glycerone phosphotransferase subunit DhaM: dhaM_1 (NCTC13098_00822), dhaM_2 (NCTC13098_04671).
  D-Glyceraldehyde <=> D-Glycerate. D-Glyceraldehyde + NAD+ + H2O <=> D-Glycerate + NADH + H+ (R01752, EC 1.2.1.3). Catalysed by aldehyde dehydrogenase (NAD+): NCTC13098_01960.
  D-Glycerate => 2-Phospho-D-glycerate. D-Glycerate + ATP <=> 2-Phospho-D-glycerate + ADP (R08572, EC 2.7.1.165). Catalysed by glycerate 2-kinase: glxK_1 (NCTC13098_00763); glycerate 2-kinase: NCTC13098_04561.
  Glycerol <=> D-Glyceraldehyde. Glycerol + NADP+ <=> D-Glyceraldehyde + NADPH + H+ (R01041, EC 1.1.1.2). Catalysed by alcohol dehydrogenase (NADP+): yahK_1 (NCTC13098_00083).
  Glycerol => 3-Hydroxypropanal. Glycerol <=> 3-Hydroxypropanal + H2O (R01047, EC 4.2.1.30). Catalysed by glycerol dehydratase large subunit: dhaB_1 (NCTC13098_04661); glycerol dehydratase small subunit: pduE (NCTC13098_04657).
  3-Hydroxypropanal => Propane-1,3-diol. Propane-1,3-diol + NAD+ <=> 3-Hydroxypropanal + NADH + H+ (R03119, EC 1.1.1.202). Catalysed by 1,3-propanediol dehydrogenase: dhaT (NCTC13098_04664).
  Acyl-[acyl-carrier protein] => Acyl phosphate. Acyl-[acyl-carrier protein] + Orthophosphate <=> Acyl phosphate + Acyl-carrier protein (R12240, EC 2.3.1.274). Catalysed by phosphate acyltransferase: plsX (NCTC13098_04457).
